A KEGG organism pathway
Organism: Alicyclobacillus acidocaldarius subsp. acidocaldarius DSM 446 (Prokaryotes > Bacteria > Bacilli > Alicyclobacillus)
Projected from a reference pathway through KEGG orthologs, so not all of it need apply to this organism.

## Reactions
  3-Oxo-OPC8-CoA => OPC6-CoA. OPC6-CoA + Acetyl-CoA <=> CoA + 3-Oxo-OPC8-CoA (R07891, EC 2.3.1.16). Catalysed by acetyl-CoA acyltransferase: Aaci_0147, Aaci_1457, Aaci_1595.
  3-Oxo-OPC6-CoA => OPC4-CoA. OPC4-CoA + Acetyl-CoA <=> CoA + 3-Oxo-OPC6-CoA (R07895, EC 2.3.1.16). Catalysed by acetyl-CoA acyltransferase: Aaci_0147, Aaci_1457, Aaci_1595.
  3-Oxo-OPC4-CoA => (+)-7-Isojasmonic acid CoA. (+)-7-Isojasmonic acid CoA + Acetyl-CoA <=> CoA + 3-Oxo-OPC4-CoA (R07899, EC 2.3.1.16). Catalysed by acetyl-CoA acyltransferase: Aaci_0147, Aaci_1457, Aaci_1595.

This pathway is alpha-Linolenic acid metabolism - Alicyclobacillus acidocaldarius subsp. acidocaldarius DSM 446.
KEGG pathway aac00592
Class: Metabolism > Lipid metabolism
